tRNA modification in Sellimonas intestinalis VE303-03

Genome GCF_023008365.1 (Clostridia); 36 of 67 orthologous groups present.

- DusA, tRNA-dihydrouridine synthase (COG0042; EC 1.3.1.91): K5I26_RS01635 (WP_024731623.1, 320 aa), K5I26_RS12185 (WP_062304591.1, 305 aa)
- MiaA, tRNA A37 N6-isopentenylltransferase MiaA (COG0324; EC 2.5.1.75): K5I26_RS12045 (WP_024732498.1, 318 aa)
- MiaB, tRNA A37 methylthiotransferase MiaB (COG0621; EC 2.8.4.3): K5I26_RS10015 (WP_024732843.1, 440 aa), K5I26_RS10475 (WP_034594504.1, 438 aa), K5I26_RS12065 (WP_117493206.1, 488 aa)
- TsaB, tRNA A37 threonylcarbamoyladenosine modification protein TsaB (COG1214): K5I26_RS00065 (WP_024731905.1, 239 aa)
- TsaC, tRNA A37 threonylcarbamoyladenosine synthetase subunit TsaC/SUA5/YrdC (COG0009; EC 2.7.7.87): K5I26_RS03850 (WP_024733884.1, 519 aa)
- TsaD, tRNA A37 threonylcarbamoyltransferase TsaD (COG0533; EC 2.3.1.234): K5I26_RS00045 (WP_024731909.1, 342 aa)
- TsaE, tRNA A37 threonylcarbamoyladenosine biosynthesis protein TsaE (COG0802): K5I26_RS00075 (WP_024731903.1, 144 aa)
- TcdA, tRNA A37 threonylcarbamoyladenosine dehydratase (COG1179): K5I26_RS09440 (WP_024732942.1, 239 aa)
- TrmB, tRNA G46 N7-methylase TrmB (COG0220; EC 2.1.1.33): K5I26_RS02970 (WP_024734034.1, 216 aa)
- TrmD, tRNA G37 N-methylase TrmD (COG0336; EC 2.1.1.228): K5I26_RS11490 (WP_024732601.1, 252 aa)
- MnmA, tRNA U34 2-thiouridine synthase MnmA/TrmU, contains the PP-loop ATPase domain (COG0482; EC 2.8.1.13): K5I26_RS12725 (WP_024732381.1, 350 aa)
- MnmE, tRNA U34 5-carboxymethylaminomethyl modifying GTPase MnmE/TrmE (COG0486): K5I26_RS03570 (WP_024733934.1, 457 aa)
- MnmG, tRNA U34 5-carboxymethylaminomethyl modifying enzyme MnmG/GidA (COG0445): K5I26_RS03575 (WP_062304411.1, 633 aa)
- PcnB, tRNA nucleotidyltransferase/poly(A) polymerase (COG0617; EC 2.7.7.72): K5I26_RS02815 (WP_024734057.1, 445 aa)
- QueA, S-adenosylmethionine:tRNA-ribosyltransferase-isomerase (queuine synthetase) (COG0809; EC 2.4.99.17): K5I26_RS14145 (WP_024732126.1, 341 aa)
- QueE, 7-carboxy-7-deazaguanine synthase NrdG/QueE (COG0602; EC:4.3.99.3): K5I26_RS14990 (WP_024731979.1, 197 aa)
- QueG, Epoxyqueuosine reductase QueG (queuosine biosynthesis) (COG1600; EC 1.17.99.6): K5I26_RS09030 (WP_024733015.1, 280 aa)
- SpoU, tRNA G18 (ribose-2'-O)-methylase SpoU (COG0566; EC 2.1.1.34): K5I26_RS04255 (WP_024733812.1, 261 aa), K5I26_RS08935 (WP_238117737.1, 258 aa), K5I26_RS13755 (WP_024732198.1, 250 aa)
- TadA, tRNA(Arg) A34 adenosine deaminase TadA (COG0590; EC 3.5.4.33): K5I26_RS02090 (WP_034594192.1, 148 aa)
- RluF, tRNA(Tyr)-35 pseudouridylate synthase RluF (COG1187): K5I26_RS09045 (WP_024733012.1, 272 aa), K5I26_RS11575 (WP_024732585.1, 244 aa)
- Tgt, Queuine/archaeosine tRNA-ribosyltransferase (COG0343; EC 2.4.2.29): K5I26_RS10310 (WP_024732792.1, 377 aa)
- TilS, tRNA(Ile)-lysidine synthase TilS/MesJ or tRNA-C32 2-thiocytidine synthase TtcA (COG0037; EC 6.3.4.19;EC 2.8.1.-): K5I26_RS02770 (WP_051411958.1, 471 aa), K5I26_RS11900 (WP_024732525.1, 249 aa)
- TmcA, tRNA(Met) C34 N-acetyltransferase TmcA (COG1444; EC 2.3.1.193): K5I26_RS14740 (WP_024732019.1, 147 aa)
- TmcAL, tRNA(Met) C34-N4-acetylcytidine synthase TmcAL (COG1323; EC 6.3.4.-): K5I26_RS12580 (WP_024732407.1, 429 aa)
- Trm4, tRNA-C34 or C48 C5-methylase Trm4/Trm9 (COG0144; EC:2.1.1.229;EC 2.1.1.-): K5I26_RS07905 (WP_024733216.1, 436 aa), K5I26_RS11570 (WP_024732586.1, 468 aa)
- TrmA, tRNA/tmRNA/rRNA uracil-C5-methylase, TrmA/RlmC/RlmD family (COG2265; EC 2.1.1.35;EC 2.1.1.189;EC 2.1.1.190): K5I26_RS01140 (WP_024731704.1, 567 aa), K5I26_RS09920 (WP_024732858.1, 461 aa), K5I26_RS09940 (WP_034594622.1, 383 aa)
- Dcm, tRNA-C38 C5-methylase DNMT2/TRDMT1 (COG0270; EC 2.1.1.204): K5I26_RS01110 (WP_024731708.1, 351 aa), K5I26_RS01115 (WP_024731707.1, 434 aa), K5I26_RS08405 (WP_024733132.1, 361 aa)
- CmoM, tRNA-U34 5-carboxymethoxyuridine methylase CmoM (COG2227; EC:2.1.1.-): K5I26_RS09405 (WP_024732949.1, 255 aa), K5I26_RS14510 (WP_247210672.1, 1803 aa)
- TapT, tRNA-U47 aminocarboxypropyltransferase TapT (COG1187; EC:2.5.1.25): K5I26_RS09045 (WP_024733012.1, 272 aa), K5I26_RS11575 (WP_024732585.1, 244 aa)
- TrmK, tRNA-A22 N1-methylase (COG2384; EC 2.1.1.217): K5I26_RS10280 (WP_024732798.1, 234 aa)
- TrmL, tRNA(Leu) C34 or U34 (ribose-2'-O)-methylase TrmL, contains SPOUT domain (COG0219; EC 2.1.1.207): K5I26_RS02050 (WP_024731549.1, 165 aa)
- TrmN6, tRNA1(Val) A37 N6-methylase TrmN6 (COG4123; EC 2.1.1.223): K5I26_RS03340 (WP_024733963.1, 250 aa), K5I26_RS05005 (WP_024733690.1, 495 aa)
- TrmR, tRNA 5-hydroxyU34 O-methylase TrmR/YrrM (COG4122; EC 2.1.1.-): K5I26_RS10500 (WP_048621954.1, 214 aa)
- Trm14, tRNA-G6 N2-methylase Trm14 (COG0116; EC 2.1.1.256): K5I26_RS05445 (WP_024733614.1, 384 aa)
- TruA, tRNA-U38,U39,U40 pseudouridine synthase TruA (COG0101; EC 5.4.99.12): K5I26_RS06225 (WP_024733475.1, 271 aa), K5I26_RS11415 (WP_024732614.1, 248 aa), K5I26_RS14745 (WP_024732018.1, 248 aa)
- TruB, tRNA-U55 pseudouridine synthase TruB (COG0130; EC 5.4.99.25): K5I26_RS13480 (WP_024732246.1, 304 aa)
Not found in this genome: MiaE (COG4445), Bud32 (COG3642), Pcc1 (COG2892), Trm11 (COG1041), MnmC (COG4121), QueC (COG0603), QueD (COG0720), QueFC (COG0780), CCA1 (COG1746), Cgi121 (COG1617), Gcd14 (COG2519), Pus10 (COG1258), SEN2 (COG1676), SelU (COG2603), Tan1 (COG1818), Thg1 (COG4021), TiaS (COG1571), Trl1 (COG5324), Trm5 (COG2520), Trm7 (COG0293), TrmFO (COG1206), TrmJ (COG0565), CmoB (COG0500), TrmO (COG1720), TrmY (COG1901), Trm1 (COG1867), Trm10 (COG2419), TruD (COG0585), Tyw1 (COG0731), Tyw3 (COG1590),  (COG2117)
